Lipoate biosynthesis in Eubacterium minutum ATCC 700079

Genome GCA_003433295.1 (Clostridia); 1 of 3 orthologous groups present.

- LplA, Lipoate-protein ligase A (COG0095; EC 6.3.1.20): AXF21_03235 (ASS41003.1, 348 aa)
  L-lysyl-[lipoyl-carrier protein] + (R)-lipoate + ATP = N(6)-[(R)-lipoyl]-L-lysyl-[lipoyl-carrier protein] + AMP + diphosphate + H(+)
Not found in this genome: LipA (COG0320), LipB (COG0321)
